purine nucleotides degradation I (plants)

Organism: Brassica rapa ssp. Pekinensis
Source: ChinesecabbageCyc enzyme list, placed on PMN pathways by enzyme name (computationally predicted pathway/genome database)

Reactions in order:
[guanosine nucleotides degradation II]
1. GMP + H2O => guanosine + phosphate (EC 3.1.3.5; RXN-7609)
   no enzyme is linked to this step in the database
2. guanosine + H2O => D-ribofuranose + guanine (EC 3.2.2.1; RXN0-366)
   no enzyme is linked to this step in the database
3. H+ + H2O + guanine => xanthine + ammonium (EC 3.5.4.3; GUANINE-DEAMINASE-RXN)
   enzyme: guanine deaminase, encoded by BRAA03G032500.3.5C, BRAA06G035580.3.5C
4. xanthine + NAD+ + H2O <=> urate + NADH + H+ (EC 1.17.1.4; RXN0-901)
   enzyme: xanthine:NAD+ oxidoreductase, encoded by BRAA09G001780.3.5C, BRAA09G002060.3.5C, BRAA09G002070.3.5C, BRAA09G002080.3.5C, BRAA09G002100.3.5C, BRAA09G002120.3.5C, BRAA09G002150.3.5C, BRAA09G002160.3.5C, BRAA09G002190.3.5C, BRAANNG003430.3.5C, BRAANNG003440.3.5C, BRAANNG003460.3.5C, BRAANNG003470.3.5C, BRAANNG003490.3.5C, BRAANNG003500.3.5C, BRAA01G003440.3.5C
[guanosine nucleotides degradation I]
5. H+ + H2O + guanosine => ammonium + xanthosine (EC 3.5.4.15; GUANOSINE-DEAMINASE-RXN)
   no enzyme is linked to this step in the database
   follows step 1
6. xanthosine + H2O => D-ribofuranose + xanthine (EC 3.2.2.1; RXN0-363)
   no enzyme is linked to this step in the database
[adenosine nucleotides degradation I]
7. H+ + AMP + H2O => IMP + ammonium (EC 3.5.4.17, 3.5.4.6; AMP-DEAMINASE-RXN)
   enzyme: AMP deaminase, encoded by BRAA04G028260.3.5C, BRAA05G007260.3.5C, BRAA07G040850.3.5C
8. IMP + H2O + NAD+ <=> XMP + NADH + H+ (EC 1.1.1.205; IMP-DEHYDROG-RXN)
   enzyme: inosine 5'-monophosphate dehydrogenase, encoded by BRAA09G028090.3.5C, BRAA06G012260.3.5C, BRAA07G043380.3.5C
9. XMP + H2O => xanthosine + phosphate (EC 3.1.3.5; XMPXAN-RXN)
   no enzyme is linked to this step in the database
10. IMP + H2O => inosine + phosphate (EC 3.1.3.99, 3.1.3.5; RXN-7607)
   no enzyme is linked to this step in the database
   follows step 7
11. inosine + H2O => D-ribofuranose + hypoxanthine (EC 3.2.2.2; INOSINE-NUCLEOSIDASE-RXN)
   enzyme: inosine nucleosidase, encoded by BRAA03G018870.3.5C, BRAA05G009050.3.5C, BRAA09G066080.3.5C, BRAA10G021400.3.5C, BRAA02G007970.3.5C, BRAA08G034910.3.5C
12. hypoxanthine + NAD+ + H2O => xanthine + NADH + H+ (EC 1.17.1.4; RXN-7682)
   enzyme: hypoxanthine hydroxylase, encoded by BRAA09G002070.3.5C, BRAA09G002150.3.5C, BRAA09G002190.3.5C, BRAANNG003500.3.5C, BRAA01G003440.3.5C

Genes (30): BRAA03G032500.3.5C, BRAA06G035580.3.5C, BRAA09G001780.3.5C, BRAA09G002060.3.5C, BRAA09G002070.3.5C, BRAA09G002080.3.5C, BRAA09G002100.3.5C, BRAA09G002120.3.5C, BRAA09G002150.3.5C, BRAA09G002160.3.5C, BRAA09G002190.3.5C, BRAANNG003430.3.5C, BRAANNG003440.3.5C, BRAANNG003460.3.5C, BRAANNG003470.3.5C, BRAANNG003490.3.5C, BRAANNG003500.3.5C, BRAA01G003440.3.5C, BRAA04G028260.3.5C, BRAA05G007260.3.5C, BRAA07G040850.3.5C, BRAA09G028090.3.5C, BRAA06G012260.3.5C, BRAA07G043380.3.5C, BRAA03G018870.3.5C, BRAA05G009050.3.5C, BRAA09G066080.3.5C, BRAA10G021400.3.5C, BRAA02G007970.3.5C, BRAA08G034910.3.5C

Identifier: PWY-5044
Synonyms: purine nucleotide catabolism (aerobic)
Pathway class: Purine Nucleotide Degradation
Sub-pathways: superpathway of guanosine nucleotides degradation (plants); adenosine nucleotides degradation I
Linked pathways: urate -> urate conversion to allantoin I
Evidence in the reference record: curator inference

Summary (from the reference record of this pathway):
In most plants, purine nucleotides are completely degraded to CO2 and ammonia via the ureides (S)-(+)-allantoin and allantoate. This degradation proceeds via the intermediates xanthine and urate. The initial step of AMP degradation is the conversion of AMP to IMP, which is converted to xanthine in two alternative routes, via xanthosine or hypoxanthine. The initial step of GMP degradation is the conversion of GMP to guanosine, which is also degraded to xanthine in two ways, via guanine or xanthosine. Studies in tea leaves and cultured Catharanthus roseus cells showed that guanosine deaminase activity was much higher than that of guanine deaminase. It indicates the degradation pathway of GMP via xanthosine is likely to be the major route. Xanthine is then converted to urate by xanthine dehydrogenase [PMID 14726515]. The product of this pathway, urate, is converted to to (S)-(+)-allantoin as described in urate degradation to allantoin I. The plant pathway is very similar to that found in mammals. However, mammals do not have the enzyme guanosine deaminase (EC 3.5.4.15) [PMID 14725335] (see purine nucleotides degradation II (aerobic)).
